Organism: Brevibacillus fortis. Proteins placed by automatic annotation (unreviewed entries).

Member: anhydro-N-acetylmuramic acid kinase (EC 2.7.1.170). Genes: anmK (C7R93_14400, A0A2P7V5T8)
  1,6-anhydro-N-acetyl-beta-muramate + ATP + H2O = N-acetyl-D-muramate 6-phosphate + ADP + H(+) [RHEA:24952]

Pathway: 1,6-anhydro-N-acetylmuramate degradation (amino-sugar metabolism) in Brevibacillus fortis.
